# O-Antigen nucleotide sugar biosynthesis - Mycobacterium gallinarum
KEGG pathway mgau00541
Organism: Mycobacterium gallinarum (Prokaryotes > Bacteria > Actinomycetota > Mycobacterium)
Genes are placed on KEGG's reference pathway by orthology. The organism may not use every step.
Class: Metabolism > Glycan biosynthesis and metabolism

dTDP-L-Rha biosynthesis, Glc-1P => dTDP-L-Rha (module M00793, complete in this genome):
1. D-Glucose 1-phosphate => dTDP-glucose. dTTP + D-Glucose 1-phosphate <=> Diphosphate + dTDP-glucose (R02328, EC 2.7.7.24). Catalysed by glucose-1-phosphate thymidylyltransferase: rmlA (MGALJ_48660).
2. dTDP-glucose => dTDP-4-oxo-6-deoxy-D-glucose. dTDP-glucose <=> dTDP-4-oxo-6-deoxy-D-glucose + H2O (R06513, EC 4.2.1.46). Catalysed by dTDP-glucose 4,6-dehydratase: rmlB (MGALJ_55540).
3. dTDP-4-oxo-6-deoxy-D-glucose <=> dTDP-4-dehydro-beta-L-rhamnose (R06514, EC 5.1.3.13). Catalysed by dTDP-4-dehydrorhamnose 3,5-epimerase: rmlC (MGALJ_55530).
4. dTDP-4-dehydro-beta-L-rhamnose => dTDP-L-rhamnose. dTDP-L-rhamnose + NADP+ <=> dTDP-4-dehydro-beta-L-rhamnose + NADPH + H+ (R02777, EC 1.1.1.133). Catalysed by dTDP-4-dehydrorhamnose reductase: rmlD (MGALJ_57710).

Further reactions:
UDP-glucose => UDP-glucuronate. UDP-glucose + H2O + 2 NAD+ <=> UDP-glucuronate + 2 NADH + 2 H+ (R00286, EC 1.1.1.22). Catalysed by UDPglucose 6-dehydrogenase: MGALJ_48610.
D-Mannose 1-phosphate <=> GDP-mannose. GTP + D-Mannose 1-phosphate <=> Diphosphate + GDP-mannose (R00885, EC 2.7.7.13). Catalysed by mannose-1-phosphate guanylyltransferase: MGALJ_57730.
D-Glucose 1-phosphate <=> UDP-glucose. UTP + D-Glucose 1-phosphate <=> Diphosphate + UDP-glucose (R00289, EC 2.7.7.9). Catalysed by UTP--glucose-1-phosphate uridylyltransferase: MGALJ_33730.
N-Acetyl-alpha-D-glucosamine 1-phosphate => UDP-N-acetyl-alpha-D-glucosamine. UTP + N-Acetyl-alpha-D-glucosamine 1-phosphate <=> Diphosphate + UDP-N-acetyl-alpha-D-glucosamine (R00416, EC 2.7.7.23). Catalysed by bifunctional UDP-N-acetylglucosamine pyrophosphorylase / glucosamine-1-phosphate N-acetyltransferase: glmU (MGALJ_33100).

Modules complete in this genome:
dTDP-L-Rha biosynthesis, Glc-1P => dTDP-L-Rha (M00793)
